Ubiquinone biosynthesis in Oceanidesulfovibrio indonesiensis

Class: Cofactor biosynthesis. Proteins placed by automatic annotation (unreviewed entries).

Member: demethylmenaquinone methyltransferase (EC 2.1.1.163). Genes: menG (DPQ33_07730, A0A7M3MFU7)
  a 2-demethylmenaquinol + S-adenosyl-L-methionine = a menaquinol + S-adenosyl-L-homocysteine + H(+) [RHEA:42640]
